Clusters of the STRING functional association network
Organism: Triticum urartu
Each line gives the genes, then the name.

TRIUR3_11664, TRIUR3_18031, TRIUR3_22803, TRIUR3_09462, TRIUR3_24481, TRIUR3_10994, TRIUR3_02376, TRIUR3_12461, TRIUR3_31162, TRIUR3_33054, TRIUR3_23179, TRIUR3_09883, TRIUR3_21018, TRIUR3_21369, TRIUR3_29653, TRIUR3_09446, TRIUR3_10262, TRIUR3_09444, TRIUR3_20325, TRIUR3_24639, TRIUR3_28514, TRIUR3_17462, TRIUR3_16593, TRIUR3_33327, TRIUR3_15792, TRIUR3_31607, TRIUR3_34050, TRIUR3_28409, TRIUR3_21608, TRIUR3_34070, TRIUR3_24394, T1NKL9_TRIUA, T1NMJ8_TRIUA -> WRKY transcription factor, plant, and Expansin/pollen allergen, DPBB domain
TRIUR3_11664, TRIUR3_22803, TRIUR3_09462, TRIUR3_24481, TRIUR3_02376, TRIUR3_12461, TRIUR3_33054, TRIUR3_09883, TRIUR3_21018, TRIUR3_29653, TRIUR3_10262, TRIUR3_20325, TRIUR3_24639, TRIUR3_28514, TRIUR3_17462, TRIUR3_16593, TRIUR3_33327, TRIUR3_31607, TRIUR3_34050, TRIUR3_28409, TRIUR3_21608, TRIUR3_34070, TRIUR3_24394 -> WRKY transcription factor, plant, and Major pollen allergen Lol pI
TRIUR3_11664, TRIUR3_22803, TRIUR3_09462, TRIUR3_24481, TRIUR3_02376, TRIUR3_12461, TRIUR3_09883, TRIUR3_21018, TRIUR3_29653, TRIUR3_10262, TRIUR3_20325, TRIUR3_24639, TRIUR3_28514, TRIUR3_17462, TRIUR3_16593, TRIUR3_31607, TRIUR3_34070 -> WRKY transcription factor, plant, and VQ motif
TRIUR3_22803, TRIUR3_09462, TRIUR3_24481, TRIUR3_02376, TRIUR3_09883, TRIUR3_20325, TRIUR3_28514, TRIUR3_17462, TRIUR3_16593, TRIUR3_31607, TRIUR3_34070 -> Negative regulation of gibberellic acid mediated signaling pathway, and WRKY transcription factor, plant
TRIUR3_22803, TRIUR3_02376, TRIUR3_20325, TRIUR3_17462, TRIUR3_34070 -> Negative regulation of gibberellic acid mediated signaling pathway, and VQ motif
TRIUR3_24273, TRIUR3_12238, TRIUR3_02336, TRIUR3_31185, TRIUR3_31154, TRIUR3_13398, TRIUR3_00718, TRIUR3_04276, TRIUR3_27717, TRIUR3_32508, TRIUR3_13399, TRIUR3_12013, T1LQB1_TRIUA, T1LY92_TRIUA, T1MEF9_TRIUA, T1MU12_TRIUA, T1NFH7_TRIUA -> Mixed, incl. RPM1-interacting protein 4/NOI4, and Leucine rich repeat 4
TRIUR3_24273, TRIUR3_12238, TRIUR3_02336, TRIUR3_31185, TRIUR3_13398, TRIUR3_00718, TRIUR3_27717, TRIUR3_32508, TRIUR3_13399, TRIUR3_12013, T1MEF9_TRIUA, T1MU12_TRIUA -> Mixed, incl. RPM1-interacting protein 4/NOI4, and Leucine rich repeat 4
TRIUR3_24273, TRIUR3_31185, TRIUR3_00718, TRIUR3_12013, T1MEF9_TRIUA -> RPM1-interacting protein 4/NOI4, and ADP binding
TRIUR3_25539, TRIUR3_08777, TRIUR3_22468, TRIUR3_04594, TRIUR3_00976 -> SLC26A/SulP transporter domain, and Germin, manganese binding site
TRIUR3_10244, TRIUR3_03027, TRIUR3_22080, TRIUR3_19331, TRIUR3_21774, TRIUR3_21106, TRIUR3_18439, TRIUR3_25966, TRIUR3_09246, TRIUR3_03026, TRIUR3_18845, TRIUR3_03025, TRIUR3_21764, TRIUR3_16900, TRIUR3_07893, TRIUR3_16899, TRIUR3_18438, TRIUR3_18437, TRIUR3_32428, TRIUR3_34200, TRIUR3_23795, TRIUR3_22044, TRIUR3_08151, TRIUR3_24073, TRIUR3_07828, TRIUR3_33665, TRIUR3_32415, TRIUR3_03023, TRIUR3_05587, TRIUR3_06255, TRIUR3_17205, TRIUR3_24072, TRIUR3_18272, TRIUR3_13626, TRIUR3_33402, TRIUR3_10257, TRIUR3_17204, TRIUR3_00944, TRIUR3_34881, TRIUR3_07439, TRIUR3_33888, TRIUR3_26694, TRIUR3_19407, TRIUR3_04414, TRIUR3_26030, TRIUR3_19428, TRIUR3_17906, T1LFY2_TRIUA, T1LXK8_TRIUA, T1ML99_TRIUA, T1MRK5_TRIUA, T1MUP8_TRIUA, T1MXB4_TRIUA, T1NBS9_TRIUA, T1NHF0_TRIUA, T1NK36_TRIUA, T1NPF9_TRIUA, T1NQ58_TRIUA, T1NRK3_TRIUA, T1NTK8_TRIUA -> Glutathione conjugation, and Glutathione peroxidase activity
TRIUR3_03027, TRIUR3_19331, TRIUR3_21774, TRIUR3_21106, TRIUR3_18439, TRIUR3_25966, TRIUR3_09246, TRIUR3_03026, TRIUR3_18845, TRIUR3_03025, TRIUR3_16900, TRIUR3_07893, TRIUR3_16899, TRIUR3_18438, TRIUR3_08151, TRIUR3_24073, TRIUR3_07828, TRIUR3_33665, TRIUR3_32415, TRIUR3_03023, TRIUR3_05587, TRIUR3_06255, TRIUR3_17205, TRIUR3_24072, TRIUR3_18272, TRIUR3_13626, TRIUR3_33402, TRIUR3_10257, TRIUR3_17204, TRIUR3_34881, TRIUR3_07439, TRIUR3_33888, TRIUR3_04414, TRIUR3_19428, TRIUR3_17906, T1LFY2_TRIUA, T1LXK8_TRIUA, T1ML99_TRIUA, T1MRK5_TRIUA, T1MUP8_TRIUA, T1MXB4_TRIUA, T1NBS9_TRIUA, T1NHF0_TRIUA, T1NK36_TRIUA, T1NPF9_TRIUA, T1NRK3_TRIUA -> Glutathione conjugation, and Glutathione peroxidase activity
TRIUR3_19331, TRIUR3_21774, TRIUR3_18439, TRIUR3_25966, TRIUR3_09246, TRIUR3_03026, TRIUR3_18845, TRIUR3_03025, TRIUR3_16900, TRIUR3_07893, TRIUR3_16899, TRIUR3_18438, TRIUR3_08151, TRIUR3_24073, TRIUR3_07828, TRIUR3_33665, TRIUR3_32415, TRIUR3_03023, TRIUR3_05587, TRIUR3_06255, TRIUR3_24072, TRIUR3_18272, TRIUR3_33402, TRIUR3_10257, TRIUR3_17204, TRIUR3_34881, TRIUR3_07439, TRIUR3_33888, TRIUR3_04414, TRIUR3_19428, TRIUR3_17906, T1LFY2_TRIUA, T1LXK8_TRIUA, T1ML99_TRIUA, T1MRK5_TRIUA, T1MXB4_TRIUA, T1NBS9_TRIUA, T1NHF0_TRIUA, T1NK36_TRIUA, T1NPF9_TRIUA, T1NRK3_TRIUA -> Glutathione conjugation, and Glutathione peroxidase activity
TRIUR3_19331, TRIUR3_21774, TRIUR3_18439, TRIUR3_25966, TRIUR3_09246, TRIUR3_18845, TRIUR3_16900, TRIUR3_07893, TRIUR3_16899, TRIUR3_18438, TRIUR3_08151, TRIUR3_24073, TRIUR3_07828, TRIUR3_33665, TRIUR3_32415, TRIUR3_05587, TRIUR3_06255, TRIUR3_24072, TRIUR3_18272, TRIUR3_33402, TRIUR3_17204, TRIUR3_34881, TRIUR3_07439, TRIUR3_33888, TRIUR3_04414, TRIUR3_19428, TRIUR3_17906, T1LFY2_TRIUA, T1LXK8_TRIUA, T1ML99_TRIUA, T1MRK5_TRIUA, T1MXB4_TRIUA, T1NBS9_TRIUA, T1NHF0_TRIUA, T1NK36_TRIUA, T1NPF9_TRIUA -> Mixed, incl. Glutathione peroxidase activity, and Glutathione synthesis and recycling
TRIUR3_19331, TRIUR3_21774, TRIUR3_18439, TRIUR3_25966, TRIUR3_18845, TRIUR3_16900, TRIUR3_07893, TRIUR3_16899, TRIUR3_18438, TRIUR3_08151, TRIUR3_24073, TRIUR3_07828, TRIUR3_05587, TRIUR3_24072, TRIUR3_18272, TRIUR3_33402, TRIUR3_34881, TRIUR3_07439, TRIUR3_33888, TRIUR3_04414, TRIUR3_19428, TRIUR3_17906, T1LFY2_TRIUA, T1LXK8_TRIUA, T1ML99_TRIUA, T1MRK5_TRIUA, T1MXB4_TRIUA, T1NBS9_TRIUA, T1NHF0_TRIUA, T1NK36_TRIUA, T1NPF9_TRIUA -> Mixed, incl. Glutathione peroxidase activity, and Glutathione synthesis and recycling
TRIUR3_19331, TRIUR3_21774, TRIUR3_18439, TRIUR3_25966, TRIUR3_18845, TRIUR3_16900, TRIUR3_07893, TRIUR3_16899, TRIUR3_18438, TRIUR3_24073, TRIUR3_07828, TRIUR3_05587, TRIUR3_24072, TRIUR3_18272, TRIUR3_33402, TRIUR3_34881, TRIUR3_07439, TRIUR3_33888, TRIUR3_04414, TRIUR3_17906, T1LXK8_TRIUA, T1ML99_TRIUA, T1MRK5_TRIUA, T1NHF0_TRIUA, T1NK36_TRIUA, T1NPF9_TRIUA -> Glutathione peroxidase activity, and Glutathione synthesis and recycling
TRIUR3_19331, TRIUR3_18439, TRIUR3_25966, TRIUR3_18438, TRIUR3_24073, TRIUR3_07828, TRIUR3_33402, TRIUR3_34881, TRIUR3_07439, TRIUR3_33888, TRIUR3_04414, TRIUR3_17906, T1LXK8_TRIUA, T1ML99_TRIUA, T1MRK5_TRIUA, T1NHF0_TRIUA, T1NK36_TRIUA -> Glutathione synthesis and recycling, and Phospholipid-hydroperoxide glutathione peroxidase activity
TRIUR3_18439, TRIUR3_25966, TRIUR3_18438, TRIUR3_24073, TRIUR3_07828, TRIUR3_33402, TRIUR3_34881, TRIUR3_07439, TRIUR3_17906, T1LXK8_TRIUA, T1ML99_TRIUA, T1MRK5_TRIUA -> Mixed, incl. Glutathione synthesis and recycling, and Phospholipid-hydroperoxide glutathione peroxidase activity
TRIUR3_25966, TRIUR3_07828, TRIUR3_34881, TRIUR3_17906, T1MRK5_TRIUA -> Mixed, incl. Gamma-glutamyltranspeptidase, and Glutathione peroxidase active site
TRIUR3_21774, TRIUR3_16900, TRIUR3_07893, TRIUR3_16899, TRIUR3_24072, TRIUR3_18272, T1NPF9_TRIUA -> Glutathione peroxidase activity, and Glutathione S-transferase L1/2/3
TRIUR3_10244, TRIUR3_22080, TRIUR3_21764, TRIUR3_18437, TRIUR3_32428, TRIUR3_34200, TRIUR3_23795, TRIUR3_00944, TRIUR3_26694, TRIUR3_19407, TRIUR3_26030, T1NTK8_TRIUA -> Mixed, incl. Glutathione biosynthetic process, and Peptidase family M1 domain
TRIUR3_22080, TRIUR3_21764, TRIUR3_18437, TRIUR3_00944, TRIUR3_26030 -> Glutathione synthase, and Cytosol aminopeptidase family, catalytic domain
TRIUR3_04041, TRIUR3_09172, TRIUR3_30114, TRIUR3_33450, TRIUR3_00580, T1L886_TRIUA, T1LK75_TRIUA, T1LN93_TRIUA, T1MCA3_TRIUA, T1N8J7_TRIUA -> No apical meristem-associated C-terminal domain, and Harbinger transposase-derived protein
TRIUR3_09172, TRIUR3_30114, TRIUR3_33450, T1L886_TRIUA, T1MCA3_TRIUA -> No apical meristem-associated C-terminal domain, and Harbinger transposase-derived protein
TRIUR3_18031, TRIUR3_31162, TRIUR3_23179, TRIUR3_09444, TRIUR3_15792, T1NMJ8_TRIUA -> Expansin, and DNA binding domain
TRIUR3_22206, TRIUR3_35146, TRIUR3_32855, TRIUR3_34085, TRIUR3_23037, TRIUR3_22176, TRIUR3_22971, TRIUR3_28150, TRIUR3_19658, TRIUR3_32248, TRIUR3_07552, TRIUR3_11235, TRIUR3_18541, TRIUR3_17027, TRIUR3_30772, TRIUR3_35037, T1L9I1_TRIUA, T1LC48_TRIUA, T1M8J9_TRIUA, T1MDN8_TRIUA, T1NN47_TRIUA, T1NR96_TRIUA, T1NVT8_TRIUA -> Mixed, incl. Zinc finger, Dof-type, and PHR1-like
TRIUR3_06558, TRIUR3_04393, TRIUR3_03203, TRIUR3_31159, T1LR86_TRIUA, T1MP33_TRIUA, T1N0R3_TRIUA, T1NWE7_TRIUA -> Mixed, incl. HORMA domain, and Defense response to Gram-negative bacterium
TRIUR3_22206, TRIUR3_35146, TRIUR3_34085, TRIUR3_30772, TRIUR3_35037, T1L9I1_TRIUA, T1MDN8_TRIUA, T1NR96_TRIUA -> Mixed, incl. GTPase GIMA/IAN/Toc, and Rare lipoprotein A (RlpA)-like double-psi beta-barrel
TRIUR3_11552, TRIUR3_07104, TRIUR3_00996, T1NAS6_TRIUA, T1NSQ0_TRIUA -> Mixed, incl. Zinc finger, RING-type, eukaryotic, and Domain unknown function DUF295
TRIUR3_29438, TRIUR3_02191, TRIUR3_21113, TRIUR3_19823, TRIUR3_23271, TRIUR3_35143, TRIUR3_28406, TRIUR3_04689, TRIUR3_13270, TRIUR3_14041, TRIUR3_17438, TRIUR3_23186, TRIUR3_32680, TRIUR3_16597, TRIUR3_18835, TRIUR3_24965, TRIUR3_17852, TRIUR3_08872, TRIUR3_05468, TRIUR3_28007, TRIUR3_03546, TRIUR3_01392, TRIUR3_07635, TRIUR3_02835, TRIUR3_02834, TRIUR3_05146, TRIUR3_10712, TRIUR3_16906, T1LGB5_TRIUA, T1M1M8_TRIUA, T1MJ67_TRIUA, T1MQ85_TRIUA, T1MRE5_TRIUA, T1MYL1_TRIUA, T1MYL2_TRIUA, T1N8V3_TRIUA, T1NAX9_TRIUA, T1NBA6_TRIUA, T1NDG3_TRIUA, T1NF84_TRIUA, T1NH23_TRIUA, T1NJY0_TRIUA, T1NKT6_TRIUA, T1NPM1_TRIUA, T1NQA8_TRIUA, T1NUE0_TRIUA, T1NWF3_TRIUA -> Mixed, incl. Flavin-binding monooxygenase-like, and Biosynthesis of maresins
TRIUR3_29438, TRIUR3_02191, TRIUR3_21113, TRIUR3_19823, TRIUR3_23271, TRIUR3_35143, TRIUR3_28406, TRIUR3_13270, TRIUR3_14041, TRIUR3_17438, TRIUR3_23186, TRIUR3_32680, TRIUR3_16597, TRIUR3_18835, TRIUR3_24965, TRIUR3_17852, TRIUR3_28007, TRIUR3_03546, TRIUR3_01392, TRIUR3_07635, TRIUR3_02835, TRIUR3_02834, TRIUR3_05146, TRIUR3_10712, T1LGB5_TRIUA, T1M1M8_TRIUA, T1MJ67_TRIUA, T1MQ85_TRIUA, T1MRE5_TRIUA, T1MYL1_TRIUA, T1MYL2_TRIUA, T1N8V3_TRIUA, T1NAX9_TRIUA, T1NBA6_TRIUA, T1NDG3_TRIUA, T1NF84_TRIUA, T1NJY0_TRIUA, T1NKT6_TRIUA, T1NPM1_TRIUA, T1NQA8_TRIUA, T1NUE0_TRIUA -> Mixed, incl. Flavin monooxygenase-like, and Biosynthesis of maresins
TRIUR3_02191, TRIUR3_19823, TRIUR3_23271, TRIUR3_35143, TRIUR3_28406, TRIUR3_13270, TRIUR3_17438, TRIUR3_18835, TRIUR3_24965, TRIUR3_17852, TRIUR3_28007, TRIUR3_03546, TRIUR3_01392, TRIUR3_07635, TRIUR3_02835, TRIUR3_02834, TRIUR3_05146, TRIUR3_10712, T1LGB5_TRIUA, T1M1M8_TRIUA, T1MJ67_TRIUA, T1MRE5_TRIUA, T1MYL1_TRIUA, T1MYL2_TRIUA, T1N8V3_TRIUA, T1NAX9_TRIUA, T1NDG3_TRIUA, T1NF84_TRIUA, T1NKT6_TRIUA, T1NPM1_TRIUA, T1NUE0_TRIUA -> Mixed, incl. Flavin monooxygenase FMO, and indole-3-pyruvate monooxygenase activity
TRIUR3_19823, TRIUR3_23271, TRIUR3_35143, TRIUR3_28406, TRIUR3_13270, TRIUR3_17438, TRIUR3_18835, TRIUR3_24965, TRIUR3_17852, TRIUR3_28007, TRIUR3_03546, TRIUR3_02835, TRIUR3_02834, TRIUR3_05146, TRIUR3_10712, T1MJ67_TRIUA, T1MRE5_TRIUA, T1MYL1_TRIUA, T1MYL2_TRIUA, T1N8V3_TRIUA, T1NAX9_TRIUA, T1NDG3_TRIUA, T1NF84_TRIUA, T1NKT6_TRIUA, T1NPM1_TRIUA -> Mixed, incl. Flavin monooxygenase FMO, and indole-3-pyruvate monooxygenase activity
TRIUR3_28406, TRIUR3_13270, TRIUR3_18835, TRIUR3_28007, TRIUR3_03546, TRIUR3_02835, TRIUR3_02834, TRIUR3_05146, T1MRE5_TRIUA, T1MYL1_TRIUA, T1MYL2_TRIUA, T1NKT6_TRIUA, T1NPM1_TRIUA -> Mixed, incl. Flavin monooxygenase FMO, and indole-3-pyruvate monooxygenase activity
TRIUR3_28406, TRIUR3_13270, TRIUR3_02834, T1MRE5_TRIUA, T1NPM1_TRIUA -> Flavin monooxygenase FMO, and Methyl indole-3-acetate esterase activity
TRIUR3_28007, TRIUR3_03546, TRIUR3_05146, T1MYL1_TRIUA, T1NKT6_TRIUA -> Mixed, incl. Lipase, GDXG, putative serine active site, and FAD binding domain
TRIUR3_19823, TRIUR3_23271, TRIUR3_35143, TRIUR3_17438, TRIUR3_24965, TRIUR3_17852, TRIUR3_10712, T1MJ67_TRIUA, T1N8V3_TRIUA, T1NAX9_TRIUA, T1NDG3_TRIUA, T1NF84_TRIUA -> Mixed, incl. Flavin monooxygenase FMO, and FAD binding domain
TRIUR3_19823, TRIUR3_23271, TRIUR3_35143, TRIUR3_24965, TRIUR3_10712, T1N8V3_TRIUA, T1NDG3_TRIUA -> Mixed, incl. Flavin monooxygenase FMO, and Carboxylesterase family
TRIUR3_17438, TRIUR3_17852, T1MJ67_TRIUA, T1NAX9_TRIUA, T1NF84_TRIUA -> FAD binding domain, and Isoflavonoid biosynthesis
TRIUR3_29438, TRIUR3_21113, TRIUR3_32680, TRIUR3_16597, T1MQ85_TRIUA, T1NBA6_TRIUA -> Biosynthesis of maresins, and Flavin-binding monooxygenase-like
TRIUR3_21000, TRIUR3_18383, TRIUR3_33015, TRIUR3_25421, TRIUR3_25022, TRIUR3_27190, TRIUR3_13265, TRIUR3_30332, TRIUR3_06119, TRIUR3_23687, TRIUR3_32014, TRIUR3_16069, TRIUR3_15548, TRIUR3_02271, TRIUR3_28658, TRIUR3_26788, TRIUR3_23066, TRIUR3_32679, TRIUR3_31270, TRIUR3_29141, TRIUR3_19104, TRIUR3_31653, TRIUR3_11230, TRIUR3_30081, TRIUR3_34174, TRIUR3_18517, TRIUR3_32334, TRIUR3_06120, TRIUR3_26648, TRIUR3_35106, TRIUR3_08931, T1MQ68_TRIUA, T1N239_TRIUA, T1N240_TRIUA, T1NM48_TRIUA, T1NSW3_TRIUA, T1NU22_TRIUA -> Mixed, incl. Regulation of jasmonic acid mediated signaling pathway, and Transcription factor AIB/MYC-like
